phaeogem Laminaria digitata MALE: adenine salvage
Organism: Laminaria digitata
3 reactions and 8 genes.

1. Adenine aminohydrolase (ADENINE-DEAMINASE-RXN)
   H+ + H2O + adenine => ammonium + hypoxanthine  (cytosol)
   Genes: L_digitata_M_contig87907_1_1

2. IMP:pyrophosphate phosphoribosyltransferase (HYPOXANPRIBOSYLTRAN-RXN)
   hypoxanthine + 5-phospho-α-D-ribose 1-diphosphate => IMP + diphosphate  (cytosol)
   Genes: (L_digitata_M_contig113162_2_1 and L_digitata_M_contig43710_2_1) or (L_digitata_M_contig6718_1_1)

3. AMP:pyrophosphate phosphoribosyltransferase (ADENPRIBOSYLTRAN-RXN)
   adenine + 5-phospho-α-D-ribose 1-diphosphate => AMP + diphosphate  (cytosol)
   Genes: (L_digitata_M_contig27133_1_1 and L_digitata_M_contig6833_2_1 and L_digitata_M_contig116999_1_1) or (L_digitata_M_contig6833_2_1) or (L_digitata_M_contig27133_1_1) or (L_digitata_M_contig116999_1_1) or (L_digitata_M_contig79096_1_1)

Genes: L_digitata_M_contig87907_1_1, L_digitata_M_contig27133_1_1, L_digitata_M_contig6833_2_1, L_digitata_M_contig116999_1_1, L_digitata_M_contig79096_1_1, L_digitata_M_contig113162_2_1, L_digitata_M_contig43710_2_1, L_digitata_M_contig6718_1_1